Organism: Aeromonas salmonicida sub salmonicida A449, genome GCF_000196395.1 (Gammaproteobacteria); 14 of 15 orthologous groups of one pathway present.

- NuoB, NADH:ubiquinone oxidoreductase 20 kD subunit (chain B) or related Fe-S oxidoreductase (COG0377; EC 7.1.1.2): ASA_RS08705 (WP_005314925.1, 224 aa)
- NuoD, NADH:ubiquinone oxidoreductase 49 kD subunit (chain D) (COG0649; EC 7.1.1.2): ASA_RS08700 (WP_005314913.1, 601 aa)
- NuoK, NADH:ubiquinone oxidoreductase subunit 11 or 4L (chain K) (COG0713; EC 7.1.1.2): ASA_RS08665 (WP_005314891.1, 102 aa)
- NuoA, NADH:ubiquinone oxidoreductase subunit 3 (chain A) (COG0838; EC 7.1.1.2): ASA_RS08710 (WP_005314928.1, 134 aa)
- NuoJ, NADH:ubiquinone oxidoreductase subunit 6 (chain J) (COG0839; EC 7.1.1.2): ASA_RS08670 (WP_005314894.1, 183 aa)
- NuoC, NADH:ubiquinone oxidoreductase 27 kD subunit (chain C) (COG0852; EC 7.1.1.2): ASA_RS08700 (WP_005314913.1, 601 aa)
- NuoH, NADH:ubiquinone oxidoreductase subunit 1 (chain H) (COG1005; EC 7.1.1.2): ASA_RS24705 (WP_005314900.1, 322 aa)
- NuoN, NADH:ubiquinone oxidoreductase subunit 2 (chain N) (COG1007; EC 7.1.1.2): ASA_RS08650 (WP_005314885.1, 487 aa)
- NuoM, NADH:ubiquinone oxidoreductase subunit 4 (chain M) (COG1008; EC 7.1.1.2): ASA_RS08655 (WP_005314888.1, 506 aa)
- NuoL, Membrane H+-translocase/NADH:ubiquinone oxidoreductase subunit 5 (chain L)/Multisubunit Na+/H+ antiporter, MnhA subunit (COG1009; EC 7.1.1.2): ASA_RS08660 (WP_011898625.1, 615 aa)
- NuoG, NADH dehydrogenase/NADH:ubiquinone oxidoreductase 75 kD subunit (chain G) (COG1034; EC 7.1.1.2): ASA_RS08685 (WP_005314902.1, 915 aa)
- NuoI, Formate hydrogenlyase subunit 6/NADH:ubiquinone oxidoreductase 23 kD subunit (chain I) (COG1143; EC 7.1.1.2): ASA_RS09080 (WP_005315161.1, 185 aa), ASA_RS13830 (WP_005309872.1, 169 aa), ASA_RS16330 (WP_005311827.1, 82 aa), ASA_RS24700 (WP_005314897.1, 180 aa)
- NuoF, NADH:ubiquinone oxidoreductase, NADH-binding 51 kD subunit (chain F) (COG1894; EC 7.1.1.2): ASA_RS08690 (WP_005314905.1, 461 aa)
- NuoE, NADH:ubiquinone oxidoreductase 24 kD subunit (chain E) (COG1905; EC 7.1.1.2): ASA_RS08695 (WP_005314908.1, 188 aa)
Not found in this genome: NDUFA12 (COG3761)

Pathway or system: NADH dehydrogenase.
